Betaine biosynthesis via choline pathway in Tricholaema leucomelas

Class: Amine and polyamine biosynthesis. Proteins placed by automatic annotation (unreviewed entries).

Sub-pathway: betaine aldehyde from choline (cytochrome c reductase route)
Step 1 of 1: choline dehydrogenase (EC 1.1.99.1). Genes: Chdh (TRILEU_R04539, A0A852JGL8)
  choline + A = betaine aldehyde + AH2 [RHEA:17433]
